Organism: Nipponia nippon. Proteins placed by automatic annotation (unreviewed entries).

Sub-pathway: hypotaurine from L-cysteine
Step 1 of 2: cysteine dioxygenase (EC 1.13.11.20). Genes: Y956_00253 (A0A091VUT7)
  L-cysteine + O2 = 3-sulfino-L-alanine + H(+) [RHEA:20441]

Pathway: taurine biosynthesis (organosulfur biosynthesis) in Nipponia nippon.
